Fatty acid biosynthesis in Bordetella genomosp. 12

Class: Lipid metabolism. Proteins placed by automatic annotation (unreviewed entries).

Member: enoyl-[acyl-carrier-protein] reductase (NADH) (EC 1.3.1.9). Genes: CAL22_14380 (A0A261VBW5), CAL22_03115 (A0A261VTX8)
  a 2,3-saturated acyl-[ACP] + NAD(+) = a (2E)-enoyl-[ACP] + NADH + H(+) [RHEA:10240]
Member: beta-ketoacyl-[acyl-carrier-protein] synthase III (EC 2.3.1.180). Genes: fabH (CAL22_06395, A0A261VJ27)
  malonyl-[ACP] + acetyl-CoA + H(+) = 3-oxobutanoyl-[ACP] + CO2 + CoA [RHEA:12080]
Member: 3-oxoacyl-[acyl-carrier-protein] reductase (EC 1.1.1.100). Genes: fabG (CAL22_06405, A0A261VKL8)
  a (3R)-hydroxyacyl-[ACP] + NADP(+) = a 3-oxoacyl-[ACP] + NADPH + H(+) [RHEA:17397]
Member: beta-ketoacyl-[acyl-carrier-protein] synthase I (EC 2.3.1.41); beta-ketoacyl-[acyl-carrier-protein] synthase II (EC 2.3.1.179). Genes: CAL22_06415 (A0A261VKV2)
  a fatty acyl-[ACP] + malonyl-[ACP] + H(+) = a 3-oxoacyl-[ACP] + holo-[ACP] + CO2 [RHEA:22836]
  (9Z)-hexadecenoyl-[ACP] + malonyl-[ACP] + H(+) = 3-oxo-(11Z)-octadecenoyl-[ACP] + holo-[ACP] + CO2 [RHEA:55040]
Other members. Genes: CAL22_13285 (A0A261VBB1), acpP (CAL22_06410, A0A261VK78), CAL22_02730 (A0A261VTN2)
